Organism: Magnetospirillum fulvum. Proteins placed by automatic annotation (unreviewed entries).

Other members. Genes: SAMN04244559_00210 (A0A1H6GQA7), SAMN04244559_01395 (A0A1H6HCK6), SAMN04244559_01577 (A0A1H6HER5), SAMN04244559_01396 (A0A1H6HGY4), SAMN04244559_02683 (A0A1H6IPI2), SAMN04244559_02682 (A0A1H6IWU0)

Pathway: Fe-Mo cofactor biosynthesis (cofactor biosynthesis) in Magnetospirillum fulvum.
